# Selenocompound metabolism - Candidatus Methylospira mobilis
KEGG pathway mmob00450
Organism: Candidatus Methylospira mobilis (Prokaryotes > Bacteria > other Gammaproteobacteria > Methylospira)
The steps and any description are KEGG's general ones. This genome's genes are matched to them by orthology.
Class: Metabolism > Metabolism of other amino acids

Reactions
- L-Selenocysteine => L-Alanine + Hydrogen selenide. L-Selenocysteine + Reduced acceptor <=> Hydrogen selenide + L-Alanine + Acceptor (R03599, EC 4.4.1.16). Catalysed by cysteine desulfurase / selenocysteine lyase: F6R98_15025, F6R98_15185, F6R98_00565, F6R98_08895.
- Selenate => Adenylyl selenate. ATP + Selenate <=> Diphosphate + Adenylyl selenate (R04929, EC 2.7.7.4). Catalysed by bifunctional enzyme CysN/CysC: cysN (F6R98_15150); sulfate adenylyltransferase subunit 1: cysN (F6R98_17600); sulfate adenylyltransferase subunit 2: cysD (F6R98_17595), cysD (F6R98_15155).
- L-Selenocystathionine => Selenohomocysteine. L-Selenocystathionine + H2O <=> Selenohomocysteine + Ammonia + Pyruvate (R04941, EC 4.4.1.13). Catalysed by cysteine-S-conjugate beta-lyase: F6R98_12990.
- Selenohomocysteine => L-Selenomethionine. Selenohomocysteine + 5-Methyltetrahydropteroyltri-L-glutamate <=> L-Selenomethionine + Tetrahydropteroyltri-L-glutamate (R09365, EC 2.1.1.13). Catalysed by 5-methyltetrahydrofolate--homocysteine methyltransferase: metH (F6R98_07735).
- Selenite => Hydrogen selenide. Hydrogen selenide + 3 NADP+ + 3 H2O <=> Selenite + 3 NADPH + 5 H+ (R03596, EC 1.8.1.9). Catalysed by thioredoxin reductase (NADPH): trxB (F6R98_04295).
- Methylselenic acid => Methaneselenol. 2 NADPH + 2 H+ + Methylselenic acid <=> 2 NADP+ + 2 H2O + Methaneselenol (R09372, EC 1.8.1.9). Catalysed by thioredoxin reductase (NADPH): trxB.
